Superoxide Radicals Degradation (SMP0363887)

Organism: Campylobacter gracilis RM3268
Category: Metabolite Pathway / Metabolic
Propagated by homology from SMP0002066

Reactions among these elements:
1. 2 Superoxide + 2 Hydrogen Ion => Oxygen + Hydrogen peroxide; enzyme: Superoxide dismutase [Cu-Zn]

Proteins:
Superoxide dismutase [Cu-Zn]

Genes in the diagram:
sodB

Compounds and other labels in the diagram:
Hydrogen Ion; Hydrogen peroxide; Oxygen; Superoxide; Water

Summary:
In gram-negative bacteria, cytoplasmic and periplasmic isozymes of superoxide dismutase (SOD) is their defense system against superoxide anion (O2-). In E.coli, there are several SOD isozymes which are manganese-cofactored (MnSOD), iron-cofactored (FeSOD) and copper, zinc-cofactored (CuZnSOD) in perplasm, and they can be generated by autooxidation of dihydromenaquinone in the cytoplasmic membrane. In E.coli, MnSOD and FeSOD have similar structure and kinetic, but CuZnSOD is monomeric. FeSOD is the only SOD in E.coli under anaerobic conditions. MnSOD is induced by environmental stress condition as well as aerobic growth. CuZnSOD is induced in stationary phase. SOD will catalyze the superoxide anion to form oxygen and H2O2. With increasing concentration of H2O2, catalase such as cryptic adenine deaminase is induced in E.coli to degrade H2O2 into water and oxygen.